Gut microbiome atlas model msp_1880: Lysine biosynthesis
Organism: unclassified Phascolarctobacterium (metagenomic species pangenome msp_1880)
12 reactions.
The model file names no subsystems; reactions are grouped by the subsystem or pathway that their identifiers have in BiGG, VMH, KEGG or MetaCyc, so a group may be only a fragment of its pathway.

1. N6-Acetyl-LL-2,6-diaminoheptanedioate amidohydrolase, EC 3.5.1.47
   H2O + N-acetyl-LL-2,6-diaminopimelate → Acetate + LL-2,6-Diaminopimelate  (cytosol)

2. LL-2,6-Diaminoheptanedioate 2-epimerase, EC 5.1.1.7
   LL-2,6-Diaminopimelate ⇌ meso-2,6-Diaminopimelate  (cytosol)

3. meso-2,6-Diaminoheptanedioate carboxy-lyase, EC 4.1.1.20
   H+ + meso-2,6-Diaminopimelate → CO2 + L-Lysine  (cytosol)

4. N6-(L-1,3-Dicarboxypropyl)-L-lysine:NAD+ oxidoreductase, EC 1.5.1.7
   NADH + 2-Oxoglutarate + L-Lysine + H+ → H2O + NAD + Saccharopine  (cytosol)

5. meso-2,6-diaminoheptanedioate:NADP+ oxidoreductase (deaminating), EC 1.4.1.16
   H2O + NADP + meso-2,6-Diaminopimelate ⇌ NADPH + NH3 + H+ + L-2-Amino-6-oxopimelate  (cytosol)

6. UDP-N-acetylmuramoyl-L-alanyl-D-glutamate:meso-2,6-, EC 6.3.2.13
   ATP + meso-2,6-Diaminopimelate + UDP-N-acetylmuramoyl-L-alanyl-D-glutamate → ADP + Phosphate + H+ + UDP-N-acetylmuramoyl-L-alanyl-D-gamma-glutamyl-meso-2-6-diaminopimelate  (cytosol)

7. UDP-N-acetylmuramoyl-L-alanyl-D-glutamyl-meso-2,6-, EC 6.3.2.10, 6.3.2.15
   ATP + Ala-Ala + UDP-N-acetylmuramoyl-L-alanyl-D-gamma-glutamyl-meso-2-6-diaminopimelate → ADP + Phosphate + H+ + UDP-N-acetylmuramoyl-L-alanyl-D-glutamyl-6-carboxy-L-lysyl-D-alanyl- D-alanine  (cytosol)

8. 2,3,4,5-Tetrahydrodipicolinate:NAD+ oxidoreductase, EC 1.3.1.26
   NAD + tetrahydrodipicolinate ⇌ NADH + H+ + Dihydrodipicolinate  (cytosol)

9. 2,3,4,5-Tetrahydrodipicolinate:NADP+ oxidoreductase, EC 1.3.1.26
   NADP + tetrahydrodipicolinate ⇌ NADPH + H+ + Dihydrodipicolinate  (cytosol)

10. Acetyl-CoA:L-2,3,4,5-tetrahydrodipicolinate N2-acetyltransferase, EC 2.3.1.89
   H2O + Acetyl-CoA + tetrahydrodipicolinate ⇌ CoA + L-2-Acetamido-6-oxopimelate  (cytosol)

11. Acetyl-L,L-diaminopimelate aminotransferase, EC 2.6.1.-
   2-Oxoglutarate + N-acetyl-LL-2,6-diaminopimelate ⇌ L-Glutamate + L-2-Acetamido-6-oxopimelate  (cytosol)

12. N-Succinyl-L-2,6-diaminoheptanedioate:2-ocoglytarate, EC 2.6.1.17
   2-Oxoglutarate + N-Succinyl-L-2,6-diaminopimelate ⇌ L-Glutamate + N-Succinyl-L-2-amino-6-oxopimelate  (cytosol)